Organism: Triticum turgidum
Source: MapMan bin assignment (PLAZA 5.0)

Component PSF1 (2):
TRITD1Av1G174470, TRITD1Bv1G160300

Component PSF2 (1):
TRITD1Bv1G207840

Component PSF3 (3):
TRITD3Av1G203090, TRITD3Bv1G229160, TRITD1Bv1G191460

Component SLD5 (2):
TRITD3Av1G234910, TRITD3Bv1G224260

MapMan bin: Cell cycle organisation > DNA replication > initiation > GINS DNA replication fork maintenance complex
Identifier: 13.2.2.5
Parent bin: Cell cycle organisation > DNA replication > initiation
Child terms with annotated genes: Cell cycle organisation > DNA replication > initiation > GINS DNA replication fork maintenance complex > component PSF1 (2); Cell cycle organisation > DNA replication > initiation > GINS DNA replication fork maintenance complex > component PSF2 (1); Cell cycle organisation > DNA replication > initiation > GINS DNA replication fork maintenance complex > component PSF3 (3); Cell cycle organisation > DNA replication > initiation > GINS DNA replication fork maintenance complex > component SLD5 (2)
